Pathway: Starch and sucrose metabolism - Chlorobaculum tepidum
KEGG pathway cte00500
Organism: Chlorobaculum tepidum (Prokaryotes > Bacteria > Chlorobiota > Chlorobaculum)
Projected from a reference pathway through KEGG orthologs, so not all of it need apply to this organism.
Class: Metabolism > Carbohydrate metabolism

Reactions
  ADP-glucose => Amylose. ADP-glucose + Amylose <=> ADP + Amylose (R02421, EC 2.4.1.21). Catalysed by starch synthase: glgA (CT2012).
  Starch => D-Glucose 1-phosphate. Starch + Orthophosphate <=> Amylose + D-Glucose 1-phosphate (R02111, EC 2.4.1.1). Catalysed by glycogen phosphorylase: CT1596.
  D-Glucose => D-Glucose 6-phosphate. ATP + D-Glucose <=> ADP + D-Glucose 6-phosphate (R00299, EC 2.7.1.2). Catalysed by glucokinase: CT2007.
  D-Glucose 6-phosphate <=> D-Fructose 6-phosphate (R00771, EC 5.3.1.9). Catalysed by glucose-6-phosphate isomerase: pgi (CT0988).
  alpha-Maltose 1-phosphate => Amylose. alpha-Maltose 1-phosphate + Amylose(n) <=> Orthophosphate + Amylose(n+2) (R09994, EC 2.4.99.16). Catalysed by starch synthase (maltosyl-transferring): CT2089.
  D-Fructose => D-Fructose 6-phosphate. ATP + D-Fructose <=> ADP + D-Fructose 6-phosphate (R00760, EC 2.7.1.4). Catalysed by fructokinase: CT0008.
